Ubiquinone and other terpenoid-quinone biosynthesis - Fulmarus glacialis (Northern fulmar)
KEGG pathway fga00130
Organism: Fulmarus glacialis (Northern fulmar) (Eukaryotes > Animals > Birds > other Neoaves)
Derived from the reference map by orthology, which does not show that the pathway is active here.
Class: Metabolism > Metabolism of cofactors and vitamins

## Ubiquinone biosynthesis, eukaryotes, 4-hydroxybenzoate + polyprenyl-PP => ubiquinone (module M00128, complete in this genome)
(1) 4-Hydroxybenzoate + all-trans-Polyprenyl diphosphate => 4-Hydroxy-3-polyprenylbenzoate. all-trans-Polyprenyl diphosphate + 4-Hydroxybenzoate <=> 4-Hydroxy-3-polyprenylbenzoate + Diphosphate (R05000, EC 2.5.1.39). Catalysed by 4-hydroxybenzoate polyprenyltransferase: COQ2 (104070926).
(2) 4-Hydroxy-3-polyprenylbenzoate => 3,4-Dihydroxy-5-polyprenylbenzoate. 4-Hydroxy-3-polyprenylbenzoate + 2 Reduced [2Fe-2S] ferredoxin + Oxygen + 2 H+ <=> 3,4-Dihydroxy-5-polyprenylbenzoate + 2 Oxidized [2Fe-2S] ferredoxin + H2O (R08770, EC 1.14.15.45). Catalysed by 4-hydroxy-3-polyprenylbenzoate 5-hydroxylase / 2-methoxy-6-polyprenylphenol 4-hydroxylase: COQ6 (104081909).
(3) 3,4-Dihydroxy-5-polyprenylbenzoate => 3-Methoxy-4-hydroxy-5-polyprenylbenzoate. 3,4-Dihydroxy-5-polyprenylbenzoate + S-Adenosyl-L-methionine <=> 3-Methoxy-4-hydroxy-5-polyprenylbenzoate + S-Adenosyl-L-homocysteine (R08771, EC 2.1.1.114). Catalysed by polyprenyldihydroxybenzoate methyltransferase / 3-demethylubiquinol 3-O-methyltransferase: COQ3 (104071209).
(4) 3-Methoxy-4-hydroxy-5-polyprenylbenzoate => 2-Polyprenyl-6-methoxyphenol. 3-Methoxy-4-hydroxy-5-polyprenylbenzoate <=> 2-Polyprenyl-6-methoxyphenol + CO2 (R08772, EC 4.1.1.130). Catalysed by 4-hydroxy-3-methoxy-5-polyprenylbenzoate decarboxylase: COQ4 (104078681).
(5) 2-Polyprenyl-6-methoxyphenol => 2-Methoxy-6-all-trans-polyprenyl-1,4-benzoquinol. 2-Polyprenyl-6-methoxyphenol + 2 Reduced [2Fe-2S] ferredoxin + Oxygen + 2 H+ <=> 2-Methoxy-6-all-trans-polyprenyl-1,4-benzoquinol + 2 Oxidized [2Fe-2S] ferredoxin + H2O (R13426, EC 1.14.15.46). Catalysed by 4-hydroxy-3-polyprenylbenzoate 5-hydroxylase / 2-methoxy-6-polyprenylphenol 4-hydroxylase: COQ6.
(6) 2-Methoxy-6-all-trans-polyprenyl-1,4-benzoquinol => 5-Methoxy-2-methyl-3-(all-trans-polyprenyl)benzene-1,4-diol. S-Adenosyl-L-methionine + 2-Methoxy-6-all-trans-polyprenyl-1,4-benzoquinol <=> S-Adenosyl-L-homocysteine + 5-Methoxy-2-methyl-3-(all-trans-polyprenyl)benzene-1,4-diol (R09737, EC 2.1.1.201). Catalysed by 2-methoxy-6-polyprenyl-1,4-benzoquinol methylase: COQ5 (104071112).
(7) 5-Methoxy-2-methyl-3-(all-trans-polyprenyl)benzene-1,4-diol <=> 2-Polyprenyl-3-methyl-6-methoxy-1,4-benzoquinone. Reaction R13456. No gene is listed for this step.
(8) 2-Polyprenyl-3-methyl-6-methoxy-1,4-benzoquinone => 2-Polyprenyl-3-methyl-5-hydroxy-6-methoxy-1,4-benzoquinone. 2-Polyprenyl-3-methyl-6-methoxy-1,4-benzoquinone + NADH + Oxygen <=> 2-Polyprenyl-3-methyl-5-hydroxy-6-methoxy-1,4-benzoquinone + NAD+ + H2O (R13408, EC 1.14.13.253). Catalysed by 3-demethoxyubiquinone 3-hydroxylase (NADH): COQ7 (104071341).
(9) 2-Polyprenyl-3-methyl-5-hydroxy-6-methoxy-1,4-benzoquinone <=> Ubiquinone. 2-Polyprenyl-3-methyl-5-hydroxy-6-methoxy-1,4-benzoquinone + S-Adenosyl-L-methionine <=> Ubiquinone + S-Adenosyl-L-homocysteine (R08781, EC 2.1.1.64). Catalysed by polyprenyldihydroxybenzoate methyltransferase / 3-demethylubiquinol 3-O-methyltransferase: COQ3.

## Further reactions
5-Methoxy-2-methyl-3-(all-trans-polyprenyl)benzene-1,4-diol => 3-Demethylubiquinol. 5-Methoxy-2-methyl-3-(all-trans-polyprenyl)benzene-1,4-diol + Reduced acceptor + Oxygen <=> 3-Demethylubiquinol + Acceptor + H2O (R12067, EC 1.14.99.60). Catalysed by 3-demethoxyubiquinol 3-hydroxylase: COQ7.
Vitamin K1 epoxide => Phylloquinone. Phylloquinone + Oxidized dithiothreitol + H2O <=> Vitamin K1 epoxide + Dithiothreitol (R03511, EC 1.17.4.4). Catalysed by vitamin-K-epoxide reductase (warfarin-sensitive): VKORC1L1 (104072260).
Links 2-Polyprenyl-3-methyl-6-methoxy-1,4-benzoquinone and 2-Polyprenyl-3-methyl-5-hydroxy-6-methoxy-1,4-benzoquinone. 2-Polyprenyl-3-methyl-6-methoxy-1,4-benzoquinone + Reduced acceptor + Oxygen <=> 2-Polyprenyl-3-methyl-5-hydroxy-6-methoxy-1,4-benzoquinone + Acceptor + H2O (R08775, EC 1.14.13.-). Catalysed by 3-demethoxyubiquinol 3-hydroxylase: COQ7.
2,3-Epoxymenaquinone => Menaquinone. 2,3-Epoxymenaquinone + Dithiothreitol <=> Menaquinone + Oxidized dithiothreitol + H2O (R09992, EC 1.17.4.4). Catalysed by vitamin-K-epoxide reductase (warfarin-sensitive): VKORC1L1.
L-Tyrosine => 3-(4-Hydroxyphenyl)pyruvate. L-Tyrosine + 2-Oxoglutarate <=> 3-(4-Hydroxyphenyl)pyruvate + L-Glutamate (R00734, EC 2.6.1.5). Catalysed by tyrosine aminotransferase: TAT (104079586).
3-(4-Hydroxyphenyl)pyruvate => Homogentisate. 3-(4-Hydroxyphenyl)pyruvate + Oxygen <=> Homogentisate + CO2 (R02521, EC 1.13.11.27). Catalysed by 4-hydroxyphenylpyruvate dioxygenase: HPD (104079640).
2-Hexaprenyl-3-methyl-5-hydroxy-6-methoxy-1,4-benzoquinone => Ubiquinone. 2-Hexaprenyl-3-methyl-5-hydroxy-6-methoxy-1,4-benzoquinone + S-Adenosyl-L-methionine <=> Ubiquinone-6 + S-Adenosyl-L-homocysteine (R02175, EC 2.1.1.64). Catalysed by polyprenyldihydroxybenzoate methyltransferase / 3-demethylubiquinol 3-O-methyltransferase: COQ3.
S-Adenosyl-L-methionine + 3-Demethylubiquinone-9 <=> S-Adenosyl-L-homocysteine + Ubiquinone-9 (R07235, EC 2.1.1.64). Catalysed by polyprenyldihydroxybenzoate methyltransferase / 3-demethylubiquinol 3-O-methyltransferase: COQ3.
2-Polyprenyl-6-methoxyphenol + Oxygen <=> 2-Polyprenyl-6-methoxy-1,4-benzoquinone + H2O (R08773, EC 1.14.13.-). Catalysed by 4-hydroxy-3-polyprenylbenzoate 5-hydroxylase / 2-methoxy-6-polyprenylphenol 4-hydroxylase: COQ6.
2-Polyprenyl-6-methoxy-1,4-benzoquinone + S-Adenosyl-L-methionine <=> 2-Polyprenyl-3-methyl-6-methoxy-1,4-benzoquinone + S-Adenosyl-L-homocysteine (R08774). Catalysed by 2-methoxy-6-polyprenyl-1,4-benzoquinol methylase: COQ5.

## Modules complete in this genome
Ubiquinone biosynthesis, eukaryotes, 4-hydroxybenzoate + polyprenyl-PP => ubiquinone (M00128)
